Organism: Cenchrus purpureus
Source: MapMan bin assignment (PLAZA 5.0)

Genes assigned to this bin (4):
GWHGAORA024978 GWHGAORA060425 GWHGAORA033260 GWHGAORA041716

MapMan bin: Protein homeostasis > ubiquitin-proteasome system > ubiquitin-fold protein conjugation > Cullin-based ubiquitylation complexes > SKP1-CUL1-FBX (SCF) E3 ubiquitin ligase complexes > UBQ-E2-recruiting component RBX1
Identifier: 19.2.2.8.1.3
Parent bin: Protein homeostasis > ubiquitin-proteasome system > ubiquitin-fold protein conjugation > Cullin-based ubiquitylation complexes > SKP1-CUL1-FBX (SCF) E3 ubiquitin ligase complexes
